AGORA2 Nesterenkonia massiliensis NP1: genome-scale metabolic model of Nesterenkonia massiliensis NP1 (version 2.01)
AGORA2 reconstructs the metabolism of human-associated microbes: drafts from KBase/ModelSEED refined with the DEMETER pipeline (Heinken et al. 2023, PMID 36658342).

The model has 1066 reactions, 1012 metabolites and 602 genes. Metabolites by compartment: cytoplasm 912, extracellular 100.
Reactions are grouped by the subsystem they have in other AGORA2 strains.

Subsystems (reactions, genes):
- Glycerophospholipid metabolism: 130, 21
- Fatty acid synthesis: 118, 9
- Transport, extracellular: 109, 78
- Exchange/demand reaction: 108, 99
- Nucleotide interconversion: 49, 29
- Cell wall biosynthesis: 47, 15
- Valine, leucine, and isoleucine metabolism: 29, 19
- Arginine and proline metabolism: 23, 23
- Glycolysis/gluconeogenesis: 23, 21
- Pentose phosphate pathway: 20, 16
- Glycine, serine, alanine, and threonine metabolism: 20, 21
- Methionine and cysteine metabolism: 19, 15
- Ubiquinone and other terpenoid-quinone biosynthesis: 19, 6
- Folate metabolism: 18, 12
- Peptide metabolism: 18, 4
- Terpenoid backbone biosynthesis: 18, 8
- Citric acid cycle: 17, 13
- Respiration: 13, 19
- Histidine metabolism: 12, 12
- Pyrimidine catabolism: 12, 7
- Pyruvate metabolism: 11, 9
- Purine synthesis: 11, 12
- Fructose and mannose metabolism: 11, 13
- Purine catabolism: 10, 8
- Vitamin B2 metabolism: 10, 9
- Phenylalanine metabolism: 10, 10
- NAD metabolism: 10, 8
- Tryptophan metabolism: 9, 7
- CoA synthesis: 9, 8
- Pyrimidine synthesis: 9, 12
- Tyrosine metabolism: 8, 13
- Fatty acid oxidation: 8, 3
- Aminosugar metabolism: 8, 8
- Heme synthesis: 8, 8
- Glutamate metabolism: 8, 10
- Thiamine metabolism: 8, 7
- Vitamin B12 metabolism: 7, 1
- Alanine and aspartate metabolism: 7, 10
- Glyoxylate and dicarboxylate metabolism: 7, 4
- Vitamin B6 metabolism: 5, 6
- Urea cycle: 5, 5
- Starch and sucrose metabolism: 5, 6
- Unassigned: 5, 4
- Pentose and glucuronate interconversions: 4, 7
- Butanoate metabolism: 4, 4
- Glutathione metabolism: 4, 5
- Beta-alanine metabolism: 4, 2
- Galactose metabolism: 4, 7
- Inositol phosphate metabolism: 4, 3
- Propanoate metabolism: 3, 6
- Ascorbate and aldarate metabolism: 3, 3
- Lysine metabolism: 3, 2
- Cholesterol metabolism: 3, 2
- Nucleotide salvage pathway: 3, 3
- ROS detoxification: 3, 4
- tRNA Charging: 2, 2
- Carbon fixation pathways in prokaryotes: 1, 1
- Biotin metabolism: 1, 2
- Aminobenzoate degradation: 1, 1
- Tetrahydrobiopterin metabolism: 1, 1
- Miscellaneous: 1, 1
- Squalene and cholesterol synthesis: 1, 1
- Oxidative phosphorylation: 1, 1
- Lipoate metabolism: 1, 2
- Others: 1, 1
- Sulfur metabolism: 1, 2
- Reactions with no subsystem: 1, 0